# Vesicle trafficking > post-Golgi trafficking > vacuolar protein sorting > regulatory factor (COV1)

Organism: Oryza sativa ssp. indica
Source: MapMan bin assignment (PLAZA 5.0)

Genes assigned to this bin (4):
- OsR498G0102405600.01
- OsR498G0203384400.01
- OsR498G0510917500.01
- OsR498G0511224800.01

Identifier: 22.3.3.3
Parent bin: Vesicle trafficking > post-Golgi trafficking > vacuolar protein sorting
